# Coenzyme metabolism > iron-sulfur cluster assembly machinery > cytosolic CIA system > assembly phase

Organism: Triticum turgidum
Source: MapMan bin assignment (PLAZA 5.0)

Coenzyme metabolism > iron-sulfur cluster assembly machinery > cytosolic CIA system > assembly phase > electron donor complex (8):
TRITD3Bv1G166520, TRITD1Bv1G136930, TRITD2Bv1G254300, TRITD6Av1G061380, TRITD3Av1G184400, TRITD2Av1G286120, TRITD1Av1G144780, TRITD6Bv1G070920

Coenzyme metabolism > iron-sulfur cluster assembly machinery > cytosolic CIA system > assembly phase > scaffold protein (NBP35) (3):
TRITD7Bv1G133650, TRITD6Av1G131740, TRITD6Bv1G126670

Identifier: 7.11.3.1
Parent bin: Coenzyme metabolism > iron-sulfur cluster assembly machinery > cytosolic CIA system
Child terms with annotated genes: Coenzyme metabolism > iron-sulfur cluster assembly machinery > cytosolic CIA system > assembly phase > electron donor complex (8); Coenzyme metabolism > iron-sulfur cluster assembly machinery > cytosolic CIA system > assembly phase > scaffold protein (NBP35) (3)
